Pathway: Biotin metabolism - Parageobacillus caldoxylosilyticus
KEGG pathway pcal00780
Organism: Parageobacillus caldoxylosilyticus (Prokaryotes > Bacteria > Bacilli > Parageobacillus)
Derived from the reference map by orthology, which does not show that the pathway is active here.
Class: Metabolism > Metabolism of cofactors and vitamins

[Biotin biosynthesis, pimeloyl-ACP/CoA => biotin (module M00123, complete in this genome)]
Step 1: Pimeloyl-[acyl-carrier protein] => 8-Amino-7-oxononanoate. Pimeloyl-[acyl-carrier protein] + L-Alanine <=> 8-Amino-7-oxononanoate + Acyl-carrier protein + CO2 (R10124, EC 2.3.1.47). Catalysed by 8-amino-7-oxononanoate synthase: bioF (BV455_03314).
Step 2: New starting compound: Pimeloyl-CoA => 8-Amino-7-oxononanoate. Pimeloyl-CoA + L-Alanine <=> 8-Amino-7-oxononanoate + CoA + CO2 (R03210, EC 2.3.1.47). Catalysed by 8-amino-7-oxononanoate synthase: bioF.
Step 3: 8-Amino-7-oxononanoate => 7,8-Diaminononanoate. S-Adenosyl-L-methionine + 8-Amino-7-oxononanoate <=> S-Adenosyl-4-methylthio-2-oxobutanoate + 7,8-Diaminononanoate (R03231, EC 2.6.1.62). Catalysed by adenosylmethionine---8-amino-7-oxononanoate aminotransferase: bioK (BV455_02300).
Step 4: 7,8-Diaminononanoate => Dethiobiotin. ATP + 7,8-Diaminononanoate + CO2 <=> ADP + Orthophosphate + Dethiobiotin (R03182, EC 6.3.3.3). Catalysed by dethiobiotin synthetase: bioD1 (BV455_02299).
Step 5: Dethiobiotin => Biotin. Dethiobiotin + Sulfur donor + 2 S-Adenosyl-L-methionine + 2 e- + 2 H+ <=> Biotin + 2 L-Methionine + 2 5'-Deoxyadenosine (R01078, EC 2.8.1.6). Catalysed by biotin synthase: bioB (BV455_00152).

[Pimeloyl-ACP biosynthesis, BioC-BioH pathway, malonyl-ACP => pimeloyl-ACP (module M00572, partly present)]
Step 1: Malonyl-[acyl-carrier protein] => Malonyl-[acp] methyl ester. Reaction R09543. No gene is listed for this step.
Step 2: Malonyl-[acp] methyl ester => 3-Ketoglutaryl-[acp] methyl ester. Malonyl-[acp] methyl ester + Malonyl-[acyl-carrier protein] <=> 3-Ketoglutaryl-[acp] methyl ester + CO2 + Acyl-carrier protein (R10115, EC 2.3.1.179). Catalysed by 3-oxoacyl-[acyl-carrier-protein] synthase II: fabF (BV455_00994).
Step 3: 3-Ketoglutaryl-[acp] methyl ester => 3-Hydroxyglutaryl-[acp] methyl ester. 3-Ketoglutaryl-[acp] methyl ester + NADPH + H+ <=> 3-Hydroxyglutaryl-[acp] methyl ester + NADP+ (R10116, EC 1.1.1.100). Catalysed by 3-oxoacyl-[acyl-carrier protein] reductase: fabG_1 (BV455_00021), fabG_2 (BV455_00584), fabG_3 (BV455_00683), fabG_5 (BV455_00848), fabG_6 (BV455_02556), fabG_7 (BV455_02576), fabG_8 (BV455_03897), fabG_9 (BV455_03975).
Step 4: 3-Hydroxyglutaryl-[acp] methyl ester => Enoylglutaryl-[acp] methyl ester. 3-Hydroxyglutaryl-[acp] methyl ester <=> Enoylglutaryl-[acp] methyl ester + H2O (R10117, EC 4.2.1.59). Catalysed by 3-hydroxyacyl-[acyl-carrier-protein] dehydratase: fabZ (BV455_01971).
Step 5: Enoylglutaryl-[acp] methyl ester => Glutaryl-[acp] methyl ester. Enoylglutaryl-[acp] methyl ester + NADPH + H+ <=> Glutaryl-[acp] methyl ester + NADP+ (R10118, EC 1.3.1.10). Catalysed by enoyl-[acyl-carrier protein] reductase I: fabI (BV455_00966).
Step 6: Glutaryl-[acp] methyl ester => 3-Ketopimeloyl-[acp] methyl ester. Glutaryl-[acp] methyl ester + Malonyl-[acyl-carrier protein] <=> 3-Ketopimeloyl-[acp] methyl ester + CO2 + Acyl-carrier protein (R10119, EC 2.3.1.179). Catalysed by 3-oxoacyl-[acyl-carrier-protein] synthase II: fabF.
Step 7: 3-Ketopimeloyl-[acp] methyl ester => 3-Hydroxypimeloyl-[acp] methyl ester. 3-Ketopimeloyl-[acp] methyl ester + NADPH + H+ <=> 3-Hydroxypimeloyl-[acp] methyl ester + NADP+ (R10120, EC 1.1.1.100). Catalysed by 3-oxoacyl-[acyl-carrier protein] reductase: fabG_1, fabG_2, fabG_3, fabG_5, fabG_6, fabG_7, fabG_8, fabG_9.
Step 8: 3-Hydroxypimeloyl-[acp] methyl ester => Enoylpimeloyl-[acp] methyl ester. 3-Hydroxypimeloyl-[acp] methyl ester <=> Enoylpimeloyl-[acp] methyl ester + H2O (R10121, EC 4.2.1.59). Catalysed by 3-hydroxyacyl-[acyl-carrier-protein] dehydratase: fabZ.
Step 9: Enoylpimeloyl-[acp] methyl ester => Pimeloyl-[acyl-carrier protein] methyl ester. Enoylpimeloyl-[acp] methyl ester + NADPH + H+ <=> Pimeloyl-[acyl-carrier protein] methyl ester + NADP+ (R10122, EC 1.3.1.10). Catalysed by enoyl-[acyl-carrier protein] reductase I: fabI.
Step 10: Pimeloyl-[acyl-carrier protein] methyl ester => Pimeloyl-[acyl-carrier protein]. Reaction R09725. No gene is listed for this step.

[Further reactions]
  8-Amino-7-(carboxyamino)nonanoate => Dethiobiotin. 8-Amino-7-(carboxyamino)nonanoate + ATP <=> Dethiobiotin + ADP + Orthophosphate (R12934, EC 6.3.3.3). Catalysed by dethiobiotin synthetase: bioD1.
  Biotin => Biotinyl-5'-AMP. ATP + Biotin <=> Diphosphate + Biotinyl-5'-AMP (R01074, EC 6.3.4.15). Catalysed by BirA family transcriptional regulator, biotin operon repressor / biotin---[acetyl-CoA-carboxylase] ligase: birA (BV455_03234).
  Biotinyl-5'-AMP => Holo-[carboxylase]. Biotinyl-5'-AMP + Apo-[carboxylase] <=> AMP + Holo-[carboxylase] (R05145, EC 6.3.4.15). Catalysed by BirA family transcriptional regulator, biotin operon repressor / biotin---[acetyl-CoA-carboxylase] ligase: birA.

[Modules complete in this genome]
  Biotin biosynthesis, pimeloyl-ACP/CoA => biotin (M00123)
